Protoheme biosynthesis in Paraburkholderia phytofirmans OLGA172

Class: Porphyrin-containing compound metabolism. Proteins placed by automatic annotation (unreviewed entries).

Sub-pathway: protoheme from protoporphyrin-IX
Step 1 of 1: protoporphyrin ferrochelatase (EC 4.98.1.1); coproporphyrin ferrochelatase (EC 4.99.1.9). Genes: hemH (AYM40_02445, A0A167VRV9)
  heme b + 2 H(+) = protoporphyrin IX + Fe(2+) [RHEA:22584]
  Fe-coproporphyrin III + 2 H(+) = coproporphyrin III + Fe(2+) [RHEA:49572]

Not placed at a step:
Other members. Genes: AYM40_04075 (A0A160FIE7)
